Organism: Schrenkiella parvula
Source: MapMan bin assignment (PLAZA 5.0)

Genes assigned to this bin (2):
- Sp7g24700
- Sp6g17190

MapMan bin: Protein modification > phosphorylation > protein serine/threonine phosphatase superfamily > PPP Fe-Zn-dependent phosphatase families > PP4-class phosphatase complex > catalytic component PP4c
Identifier: 18.4.25.1.3.1
Parent bin: Protein modification > phosphorylation > protein serine/threonine phosphatase superfamily > PPP Fe-Zn-dependent phosphatase families > PP4-class phosphatase complex
